Pathway: Polyketide sugar unit biosynthesis - Janthinobacterium lividum
KEGG pathway jlv00523
Organism: Janthinobacterium lividum (Prokaryotes > Bacteria > Betaproteobacteria > Janthinobacterium)
The steps and any description are KEGG's general ones. This genome's genes are matched to them by orthology.
Class: Metabolism > Metabolism of terpenoids and polyketides

## dTDP-L-Rha biosynthesis, Glc-1P => dTDP-L-Rha (module M00793, complete in this genome)
(1) D-Glucose 1-phosphate => dTDP-glucose. dTTP + D-Glucose 1-phosphate <=> Diphosphate + dTDP-glucose (R02328, EC 2.7.7.24). Catalysed by glucose-1-phosphate thymidylyltransferase: rfbA (G3257_24985), rfbA (G3257_27320).
(2) dTDP-glucose => dTDP-4-oxo-6-deoxy-D-glucose. dTDP-glucose <=> dTDP-4-oxo-6-deoxy-D-glucose + H2O (R06513, EC 4.2.1.46). Catalysed by dTDP-glucose 4,6-dehydratase: rfbB (G3257_24990), rfbB (G3257_27315).
(3) dTDP-4-oxo-6-deoxy-D-glucose <=> dTDP-4-dehydro-beta-L-rhamnose (R06514, EC 5.1.3.13). Catalysed by dTDP-4-dehydrorhamnose 3,5-epimerase: G3257_03525, rfbC (G3257_24980), rfbC (G3257_27325).
(4) dTDP-4-dehydro-beta-L-rhamnose => dTDP-L-rhamnose. dTDP-L-rhamnose + NADP+ <=> dTDP-4-dehydro-beta-L-rhamnose + NADPH + H+ (R02777, EC 1.1.1.133). Catalysed by dTDP-4-dehydrorhamnose reductase: rfbD (G3257_24975), rfbD (G3257_27275).

## Further reactions
  dTDP-6-deoxy-beta-L-talose <=> dTDP-L-rhamnose (R10279, EC 5.1.3.25). Catalysed by dTDP-L-rhamnose 4-epimerase: G3257_24935, G3257_27355.

## Modules complete in this genome
  dTDP-L-Rha biosynthesis, Glc-1P => dTDP-L-Rha (M00793)
